Isopentenyl diphosphate biosynthesis via DXP pathway in Eggerthella lenta DSM 2243

Class: Isoprenoid biosynthesis. Proteins placed by automatic annotation (unreviewed entries).

Sub-pathway: isopentenyl diphosphate from 1-deoxy-D-xylulose 5-phosphate
Step 1 of 6: 1-deoxy-D-xylulose-5-phosphate reductoisomerase (EC 1.1.1.267). Genes: dxr (Elen_2469, C8WL46)
  2-C-methyl-D-erythritol 4-phosphate + NADP(+) = 1-deoxy-D-xylulose 5-phosphate + NADPH + H(+) [RHEA:13717]
Step 2 of 6: 2-C-methyl-D-erythritol 4-phosphate cytidylyltransferase (EC 2.7.7.60). Genes: ispD (Elen_2235, C8WJR7)
  2-C-methyl-D-erythritol 4-phosphate + CTP + H(+) = 4-CDP-2-C-methyl-D-erythritol + diphosphate [RHEA:13429]
Step 3 of 6: 4-(cytidine 5'-diphospho)-2-C-methyl-D-erythritol kinase (EC 2.7.1.148). Genes: ispE (Elen_0089, C8WJ81)
  4-CDP-2-C-methyl-D-erythritol + ATP = 4-CDP-2-C-methyl-D-erythritol 2-phosphate + ADP + H(+) [RHEA:18437]
Step 4 of 6: 2-C-methyl-D-erythritol 2,4-cyclodiphosphate synthase (EC 4.6.1.12). Genes: ispF (Elen_2234, C8WJR6)
  4-CDP-2-C-methyl-D-erythritol 2-phosphate = 2-C-methyl-D-erythritol 2,4-cyclic diphosphate + CMP [RHEA:23864]
Step 5 of 6: (E)-4-hydroxy-3-methylbut-2-enyl-diphosphate synthase (flavodoxin) (EC 1.17.7.3). Genes: ispG (Elen_2465, C8WL42)
  (2E)-4-hydroxy-3-methylbut-2-enyl diphosphate + oxidized [flavodoxin] + H2O + 2 H(+) = 2-C-methyl-D-erythritol 2,4-cyclic diphosphate + reduced [flavodoxin] [RHEA:43604]
Step 6 of 6: 4-hydroxy-3-methylbut-2-enyl diphosphate reductase (EC 1.17.7.4). Genes: ispH (Elen_1335, C8WGR3)
  isopentenyl diphosphate + 2 oxidized [2Fe-2S]-[ferredoxin] + H2O = (2E)-4-hydroxy-3-methylbut-2-enyl diphosphate + 2 reduced [2Fe-2S]-[ferredoxin] + 2 H(+) [RHEA:24488]
  dimethylallyl diphosphate + 2 oxidized [2Fe-2S]-[ferredoxin] + H2O = (2E)-4-hydroxy-3-methylbut-2-enyl diphosphate + 2 reduced [2Fe-2S]-[ferredoxin] + 2 H(+) [RHEA:24825]
